Organism: Brevibacterium aurantiacum. Proteins placed by automatic annotation (unreviewed entries).

Sub-pathway: 2-hydroxy-3-oxobutyl phosphate from D-ribulose 5-phosphate
Step 1 of 1: 3,4-dihydroxy-2-butanone-4-phosphate synthase (EC 4.1.99.12); GTP cyclohydrolase II (EC 3.5.4.25). Genes: ribA (BAUR9175_03451, A0A2H1KHJ2), ribB (FO013_01960, A0A556CQN3)
  D-ribulose 5-phosphate = (2S)-2-hydroxy-3-oxobutyl phosphate + formate + H(+) [RHEA:18457]
  GTP + 4 H2O = 2,5-diamino-6-hydroxy-4-(5-phosphoribosylamino)-pyrimidine + formate + 2 phosphate + 3 H(+) [RHEA:23704]

Sub-pathway: 5-amino-6-(D-ribitylamino)uracil from GTP
Step 1 of 4: GTP cyclohydrolase II (EC 3.5.4.25). Genes: BAUR9175_00902 (A0A2A3YYY0)
  GTP + 4 H2O = 2,5-diamino-6-hydroxy-4-(5-phosphoribosylamino)-pyrimidine + formate + 2 phosphate + 3 H(+) [RHEA:23704]
Step 2 of 4: diaminohydroxyphosphoribosylaminopyrimidine deaminase (EC 3.5.4.26); 5-amino-6-(5-phosphoribosylamino)uracil reductase (EC 1.1.1.193). Genes: BAUR9175_03449 (A0A2H1KFX9), ribD (FO013_01950, A0A556CQM7)
  2,5-diamino-6-hydroxy-4-(5-phosphoribosylamino)-pyrimidine + H2O + H(+) = 5-amino-6-(5-phospho-D-ribosylamino)uracil + NH4(+) [RHEA:21868]
  5-amino-6-(5-phospho-D-ribitylamino)uracil + NADP(+) = 5-amino-6-(5-phospho-D-ribosylamino)uracil + NADPH + H(+) [RHEA:17845]

Sub-pathway: riboflavin from 2-hydroxy-3-oxobutyl phosphate and 5-amino-6-(D-ribitylamino)uracil
Step 1 of 2: 6,7-dimethyl-8-ribityllumazine synthase (EC 2.5.1.78). Genes: ribH (BAUR9175_03452, A0A2A3ZIX1), ribH (FO013_01965, A0A556CRF1)
  (2S)-2-hydroxy-3-oxobutyl phosphate + 5-amino-6-(D-ribitylamino)uracil = 6,7-dimethyl-8-(1-D-ribityl)lumazine + phosphate + 2 H2O + H(+) [RHEA:26152]

Pathway: riboflavin biosynthesis (cofactor biosynthesis) in Brevibacterium aurantiacum.
